Gut microbiome atlas model msp_1010: Phenylalanine, tyrosine and tryptophan biosynthesis
Organism: unclassified Lachnospiraceae (metagenomic species pangenome msp_1010)
18 reactions.
The model file names no subsystems; reactions are grouped by the subsystem or pathway that their identifiers have in BiGG, VMH, KEGG or MetaCyc, so a group may be only a fragment of its pathway.

reaction | equation | compartment | EC | gene rule | PMID
L-Serine hydro-lyase (adding indoleglycerol-phosphate) | L-Serine + indol => H2O + L-Tryptophan | cytosol | 4.2.1.20 | - | -
L-Arogenate hydro-lyase (decarboxylating) | H+ + Pretyrosine => H2O + CO2 + L-Phenylalanine | cytosol | 4.2.1.51, 4.2.1.91 | - | -
Phosphoenolpyruvate:D-erythrose-4-phosphate | H2O + Phosphoenolpyruvate + D-Erythrose4-phosphate => Phosphate + H+ + DAHP | cytosol | 2.5.1.54, 4.1.2.15 | - | -
2-Dehydro-3-deoxy-D-arabino-heptonate 7-phosphate phosphate-lyase | DAHP => Phosphate + H+ + 5-Dehydroquinate | cytosol | 4.2.3.4, 4.6.1.3 | - | -
3-Dehydroquinate hydro-lyase | 5-Dehydroquinate => H2O + 3-Dehydroshikimate | cytosol | 4.2.1.10 | - | -
Shikimate:NADP+ 5-oxidoreductase | NADP + Shikimate <=> NADPH + H+ + 3-Dehydroshikimate | cytosol | 1.1.1.25, 1.1.1.282 | - | -
(1S,2R)-1-C-(indol-3-yl)glycerol 3-phosphate | Glyceraldehyde3-phosphate + indol => Indoleglycerol phosphate | cytosol | 4.1.2.8, 4.2.1.20 | - | -
ATP:shikimate 3-phosphotransferase | ATP + Shikimate => ADP + 3-phosphoshikimate | cytosol | 2.7.1.71 | - | -
Phosphoenolpyruvate:3-phosphoshikimate | Phosphoenolpyruvate + 3-phosphoshikimate <=> Phosphate + H+ + 5-O--1-Carboxyvinyl-3-phosphoshikimate | cytosol | 2.5.1.19 | - | -
5-O-(1-Carboxyvinyl)-3-phosphoshikimate phosphate-lyase | 5-O--1-Carboxyvinyl-3-phosphoshikimate => Phosphate + H+ + Chorismate | cytosol | 4.2.3.5 | - | -
Chorismate pyruvate-lyase (amino-accepting) | NH3 + Chorismate => H2O + Pyruvate + H+ + Anthranilate | cytosol | 4.1.3.27 | - | -
N-(5-Phospho-D-ribosyl)anthranilate:pyrophosphate | Anthranilate + PRPP => PPi + N-5-phosphoribosyl-anthranilate | cytosol | 2.4.2.18 | - | -
N-(5-Phospho-beta-D-ribosyl)anthranilate ketol-isomerase | N-5-phosphoribosyl-anthranilate <=> 1-(2-carboxyphenylamino)-1-deoxyribulose 5-phosphate | cytosol | 5.3.1.24 | - | -
1-(2-Carboxyphenylamino)-1-deoxy-D-ribulose-5-phosphate | H+ + 1-(2-carboxyphenylamino)-1-deoxyribulose 5-phosphate => H2O + CO2 + Indoleglycerol phosphate | cytosol | 4.1.1.48 | - | -
Chorismate pyruvate-lyase (amino-accepting) | L-Glutamine + Chorismate => Pyruvate + L-Glutamate + H+ + Anthranilate | cytosol | 4.1.3.27 | - | -
Chorismate pyruvatemutase | Chorismate => Prephenate | cytosol | 5.4.99.5 | - | -
Prephenate hydro-lyase (decarboxylating) | H+ + Prephenate => H2O + CO2 + Phenylpyruvate | cytosol | 4.2.1.51, 4.2.1.91 | - | -
Prephenate:NAD+ oxidoreductase(decarboxylating) | NAD + Prephenate => NADH + CO2 + p-hydroxyphenylpyruvate | cytosol | 1.3.1.12, 1.3.1.43, 1.3.1.52 | - | -